Chorismate biosynthesis in Pseudoalteromonas tunicata D2

Class: Metabolic intermediate biosynthesis. Proteins placed by automatic annotation (unreviewed entries).

Sub-pathway: chorismate from D-erythrose 4-phosphate and phosphoenolpyruvate
Step 2 of 7: 3-dehydroquinate synthase (EC 4.2.3.4). Genes: aroB (PTD2_16466, A4CEM7)
  7-phospho-2-dehydro-3-deoxy-D-arabino-heptonate = 3-dehydroquinate + phosphate [RHEA:21968]
Step 3 of 7: 3-dehydroquinate dehydratase (EC 4.2.1.10). Genes: aroQ (PTD2_16321, A4CEJ8)
  3-dehydroquinate = 3-dehydroshikimate + H2O [RHEA:21096]
Step 4 of 7: shikimate dehydrogenase (NADP(+)) (EC 1.1.1.25). Genes: aroE (PTD2_05005, A4CDF9)
  shikimate + NADP(+) = 3-dehydroshikimate + NADPH + H(+) [RHEA:17737]
Step 5 of 7: shikimate kinase (EC 2.7.1.71). Genes: aroK (PTD2_16471, A4CEM8)
  shikimate + ATP = 3-phosphoshikimate + ADP + H(+) [RHEA:13121]
Step 6 of 7: 3-phosphoshikimate 1-carboxyvinyltransferase (EC 2.5.1.19). Genes: aroA (PTD2_19867, A4C9P9)
  3-phosphoshikimate + phosphoenolpyruvate = 5-O-(1-carboxyvinyl)-3-phosphoshikimate + phosphate [RHEA:21256]
Step 7 of 7: chorismate synthase (EC 4.2.3.5). Genes: aroC (PTD2_15127, A4CCU0)
  5-O-(1-carboxyvinyl)-3-phosphoshikimate = chorismate + phosphate [RHEA:21020]
